# Galactose metabolism - Streptomyces nodosus
KEGG pathway snq00052
Organism: Streptomyces nodosus (Prokaryotes > Bacteria > Actinomycetota > Streptomyces)
Projected from a reference pathway through KEGG orthologs, so not all of it need apply to this organism.
Class: Metabolism > Carbohydrate metabolism

Galactose degradation, Leloir pathway, galactose => alpha-D-glucose-1P (module M00632, complete in this genome):
1. D-Galactose <=> alpha-D-Galactose (R10619, EC 5.1.3.3). Catalysed by aldose 1-epimerase: CP978_11510, CP978_18290.
2. alpha-D-Galactose => alpha-D-Galactose 1-phosphate. ATP + alpha-D-Galactose <=> ADP + alpha-D-Galactose 1-phosphate (R01092, EC 2.7.1.6). Catalysed by galactokinase: galK (CP978_14640).
3. alpha-D-Galactose 1-phosphate + UDP-glucose <=> UDP-alpha-D-galactose + D-Glucose 1-phosphate. UDP-glucose + alpha-D-Galactose 1-phosphate <=> D-Glucose 1-phosphate + UDP-alpha-D-galactose (R00955, EC 2.7.7.12). Catalysed by UDPglucose--hexose-1-phosphate uridylyltransferase: CP978_14650.
4. UDP-alpha-D-galactose <=> UDP-glucose. UDP-glucose <=> UDP-alpha-D-galactose (R00291, EC 5.1.3.2). Catalysed by UDP-glucose 4-epimerase: galE (CP978_12100), galE (CP978_14645), CP978_18160, CP978_18170, CP978_19230, galE (CP978_28895).

Further reactions:
  D-Galactonate => 2-Dehydro-3-deoxy-D-galactonate. D-Galactonate <=> 2-Dehydro-3-deoxy-D-galactonate + H2O (R03033, EC 4.2.1.6). Catalysed by galactonate dehydratase: CP978_02175.
  D-Tagatose 6-phosphate <=> D-Tagatose 1,6-bisphosphate. D-Tagatose 6-phosphate + ATP <=> D-Tagatose 1,6-bisphosphate + ADP (R03236, EC 2.7.1.11). Catalysed by ATP-dependent phosphofructokinase / diphosphate-dependent phosphofructokinase: CP978_05755, CP978_10235, CP978_23305.
  Lactose => alpha-D-Glucose + D-Galactose. Lactose + H2O <=> alpha-D-Glucose + D-Galactose (R01678, EC 3.2.1.23). Catalysed by beta-galactosidase: CP978_26585.
  alpha-D-Glucose <=> alpha-D-Glucose 6-phosphate. ATP + alpha-D-Glucose <=> ADP + alpha-D-Glucose 6-phosphate (R01786, EC 2.7.1.2). Catalysed by glucokinase: CP978_33830, CP978_10270, CP978_31375, CP978_03290, CP978_15705, CP978_26805, CP978_30295.
  Galactan => D-Galactose. Galactan + H2O <=> D-Galactose + Galactan (R01105, EC 3.2.1.23). Catalysed by beta-galactosidase: CP978_26585; beta-galactosidase: CP978_24470.
  alpha-D-Galactosyl-(1->3)-1D-myo-inositol <=> D-Galactose + myo-Inositol. alpha-D-Galactosyl-(1->3)-1D-myo-inositol + H2O <=> myo-Inositol + D-Galactose (R01194, EC 3.2.1.22). Catalysed by alpha-galactosidase: CP978_02190, CP978_02210, CP978_29000.
  Raffinose => Sucrose. Raffinose + H2O <=> D-Galactose + Sucrose (R01103, EC 3.2.1.22). Catalysed by alpha-galactosidase: CP978_02190, CP978_02210, CP978_29000.
  Sucrose => D-Glucose + D-Fructose. Sucrose + H2O <=> D-Fructose + D-Glucose (R00801, EC 3.2.1.20). Catalysed by alpha-glucosidase: CP978_06575, CP978_09370, CP978_10675, CP978_28120, CP978_28695.
  Melibiose => D-Galactose + D-Glucose. Melibiose + H2O <=> D-Galactose + D-Glucose (R01101, EC 3.2.1.22). Catalysed by alpha-galactosidase: CP978_02190, CP978_02210, CP978_29000.
  Stachyose => D-Galactose + Raffinose. Stachyose + H2O <=> Raffinose + D-Galactose (R03634, EC 3.2.1.22). Catalysed by alpha-galactosidase: CP978_02190, CP978_02210, CP978_29000.
  D-Gal alpha 1->6D-Gal alpha 1->6D-Glucose => Melibiose + D-Galactose. D-Gal alpha 1->6D-Gal alpha 1->6D-Glucose + H2O <=> D-Galactose + Melibiose (R05549, EC 3.2.1.22). Catalysed by alpha-galactosidase: CP978_02190, CP978_02210, CP978_29000.
  D-Glucose 1-phosphate <=> UDP-glucose. UTP + D-Glucose 1-phosphate <=> Diphosphate + UDP-glucose (R00289, EC 2.7.7.9). Catalysed by UTP--glucose-1-phosphate uridylyltransferase: galU (CP978_14845).
  D-Glucose 1-phosphate <=> alpha-D-Glucose 6-phosphate (R00959, EC 5.4.2.2). Catalysed by phosphoglucomutase: CP978_00185.
  3-beta-D-Galactosyl-sn-glycerol <=> Glycerol + D-Galactose. 3-beta-D-Galactosyl-sn-glycerol + H2O <=> D-Galactose + Glycerol (R01104, EC 3.2.1.22). Catalysed by alpha-galactosidase: CP978_02190, CP978_02210, CP978_29000.
  Epimelibiose <=> D-Mannose + D-Galactose. Epimelibiose + H2O <=> D-Mannose + D-Galactose (R01329, EC 3.2.1.22). Catalysed by alpha-galactosidase: CP978_02190, CP978_02210, CP978_29000.
  Melibiitol <=> D-Sorbitol + D-Galactose. Melibiitol + H2O <=> D-Sorbitol + D-Galactose (R02926, EC 3.2.1.22). Catalysed by alpha-galactosidase: CP978_02190, CP978_02210, CP978_29000.

Compounds on the reference map, across all species:
UDP-glucose; D-Glucose; UDP-alpha-D-galactose; D-Fructose 6-phosphate; Sucrose; D-Fructose; D-Glucose 1-phosphate; Glycerone phosphate; Glycerol; D-Glyceraldehyde 3-phosphate; D-Galactose; myo-Inositol; D-Mannose; Lactose; alpha-D-Glucose; alpha-D-Galactose 1-phosphate; Raffinose; D-Glyceraldehyde; alpha-D-Glucose 6-phosphate; D-Sorbitol; D-Tagatose; D-Galactonate; alpha-D-Galactose; D-Tagatose 6-phosphate; D-Galactose 6-phosphate; N-Acetyl-D-galactosamine; 2-Dehydro-3-deoxy-D-galactonate; alpha-D-Galactosyl-(1->3)-1D-myo-inositol; 2-Dehydro-3-deoxy-6-phospho-D-galactonate; Stachyose; Galactitol; D-Galactosamine; D-Galactono-1,5-lactone; D-Galactono-1,4-lactone; UDP-alpha-D-galactofuranose; D-Tagatose 1,6-bisphosphate; Lactose 6'-phosphate; Melibiitol; Epimelibiose; 3-beta-D-Galactosyl-sn-glycerol; Melibiose; D-Gal alpha 1->6D-Gal alpha 1->6D-Glucose; Galactan; Galactitol 1-phosphate; N-Acetyl-D-galactosamine 6-phosphate; D-Galactosamine 6-phosphate

Modules complete in this genome:
  Galactose degradation, Leloir pathway, galactose => alpha-D-glucose-1P (M00632)
  UDP-Gal biosynthesis, Gal => UDP-Gal (M00554)

Related pathways:
  Glycolysis / Gluconeogenesis; Pentose phosphate pathway; Pentose and glucuronate interconversions; Fructose and mannose metabolism; Amino sugar and nucleotide sugar metabolism
